Organism: Marinococcus halophilus. Proteins placed by automatic annotation (unreviewed entries).

Member: carnitine 3-dehydrogenase (EC 1.1.1.108). Genes: lcdH (MHA01_05760, A0A510Y4D8)
  carnitine + NAD(+) = 3-dehydrocarnitine + NADH + H(+) [RHEA:19265]

Pathway: carnitine metabolism (amine and polyamine metabolism) in Marinococcus halophilus.
